Clusters of the STRING functional association network
Organism: Acinetobacter ursingii
Each line gives the genes, then the name.

CJ183_08100, CJ183_08090, C5B41_15385, CJ183_10135, CJ183_17255, CJ183_08120, CJ183_14225 -> Mixed, incl. Cellulose binding, and Export across plasma membrane
C5B41_00990, CJ183_19200, C5B41_00975, CJ183_19215, rnc, C5B41_00960, lepB, CJ183_19245, C5B41_00945, CJ183_12350 -> Mixed, incl. Elongation factor Tu GTP binding domain, and Peptidase S24-like
CJ183_17800, CJ183_12815, GCA_000934145_00441, GCA_000934145_00442, CJ183_04385 -> Mixed, incl. Protein acylation, and Ketone catabolic process
CJ183_01265, CJ183_11730, CJ183_16765, GCA_000934145_02876, CJ183_16760 -> Sulfatase, and Acid phosphatase homologues
CJ183_19200, C5B41_00975, CJ183_19215, rnc, C5B41_00960 -> Mixed, incl. Ribonuclease III activity, and Elongation factor Tu GTP binding domain
C5B41_02855, CJ183_04085, CJ183_04110, CJ183_04120, CJ183_04130, GCA_000934145_01314, CJ183_20670, GCA_000934145_01626, CJ183_20675, CJ183_18665, CJ183_18675, CJ183_18680, GCA_000934145_01632, CJ183_18685, CJ183_18690, GCA_000934145_01635, CJ183_09915 -> Mixed, incl. Paraquat-inducible protein A, and Identical protein binding
CJ183_20670, GCA_000934145_01626, CJ183_20675, CJ183_18665, CJ183_18675, CJ183_18680, GCA_000934145_01632, CJ183_18685, CJ183_18690, GCA_000934145_01635, CJ183_09915 -> Mixed, incl. Paraquat-inducible protein A, and MlaD protein
CJ183_18665, CJ183_18675, CJ183_18680, GCA_000934145_01632, CJ183_18685 -> Paraquat-inducible protein A, and MlaD protein
C5B41_02855, CJ183_04085, CJ183_04110, CJ183_04120, CJ183_04130, GCA_000934145_01314 -> Mixed, incl. AI-2E family transporter, and Septum digestion after cytokinesis
CJ183_20975, CJ183_20980, CJ183_02395, CJ183_02390, CJ183_02380, CJ183_02375, CJ183_02360, CJ183_00230, CJ183_00225, CJ183_00215, CJ183_00210, C5B41_08825, C5B41_08830, CJ183_00195, CJ183_00185, CJ183_00180, C5B41_08850, CJ183_00165, C5B41_08860, C5B41_08865, CJ183_00135, CJ183_00125, CJ183_00120, CJ183_00110, C5B41_12610, C5B41_10020, CJ183_07555, CJ183_07550, CJ183_07540, CJ183_07535, CJ183_07530, CJ183_01320, CJ183_15300, CJ183_15295, C5B41_11345, CJ183_15280, CJ183_15150, CJ183_18940, pcaD, CJ183_18920, pcaC, CJ183_18910, CJ183_18905, CJ183_18900, CJ183_18895, CJ183_18885, CJ183_18880, CJ183_21340, CJ183_21335, GCA_000934145_02586, GCA_000934145_02825 -> Mixed, incl. Benzene-containing compound metabolic process, and Bacterial transcriptional regulator
CJ183_02395, CJ183_02390, CJ183_02380, CJ183_02375, CJ183_02360, CJ183_00230, CJ183_00225, CJ183_00215, CJ183_00210, C5B41_08825, C5B41_08830, CJ183_00195, CJ183_00185, CJ183_00180, C5B41_08850, CJ183_00165, C5B41_08860, C5B41_08865, CJ183_00135, CJ183_00125, CJ183_00120, CJ183_00110, C5B41_12610, C5B41_10020, CJ183_07555, CJ183_07550, CJ183_07540, CJ183_07535, CJ183_07530, CJ183_01320, CJ183_15280, CJ183_15150, CJ183_18940, pcaD, CJ183_18920, pcaC, CJ183_18910, CJ183_18905, CJ183_18900, CJ183_18895, CJ183_18885, CJ183_18880, CJ183_21340, CJ183_21335, GCA_000934145_02586, GCA_000934145_02825 -> Mixed, incl. Benzene-containing compound metabolic process, and Bacterial transcriptional regulator
CJ183_02395, CJ183_02390, CJ183_02380, CJ183_02375, CJ183_02360, CJ183_00230, CJ183_00225, CJ183_00215, CJ183_00210, C5B41_08825, C5B41_08830, CJ183_00195, CJ183_00185, CJ183_00180, C5B41_08850, CJ183_00165, C5B41_08860, C5B41_08865, CJ183_00135, CJ183_00125, CJ183_00120, CJ183_00110, C5B41_12610, C5B41_10020, CJ183_07555, CJ183_07550, CJ183_07540, CJ183_07535, CJ183_07530, CJ183_01320, CJ183_15280, CJ183_15150 -> Mixed, incl. Bacterial transcriptional regulator, and Rieske [2Fe-2S] iron-sulphur domain
CJ183_00230, CJ183_00225, CJ183_00215, CJ183_00210, C5B41_08825, C5B41_08830, CJ183_00195, CJ183_00185, CJ183_00180, C5B41_08850, CJ183_00165, C5B41_08860, C5B41_08865, CJ183_00135, CJ183_00125, CJ183_00120, CJ183_00110, C5B41_12610, C5B41_10020, CJ183_07555, CJ183_07550, CJ183_07540, CJ183_07535, CJ183_07530, CJ183_01320, CJ183_15280, CJ183_15150 -> Mixed, incl. Bacterial transcriptional regulator, and Rieske [2Fe-2S] iron-sulphur domain
CJ183_00135, CJ183_00125, CJ183_00120, CJ183_00110, C5B41_12610, C5B41_10020, CJ183_07555, CJ183_07550, CJ183_07540, CJ183_07535, CJ183_07530, CJ183_01320, CJ183_15280, CJ183_15150 -> Mixed, incl. Aminobenzoate degradation, and Bacterial transcriptional regulator
C5B41_12610, C5B41_10020, CJ183_01320, CJ183_15280, CJ183_15150 -> Bacterial transcriptional regulator, and MarR-type HTH domain
CJ183_00135, CJ183_00125, CJ183_07540, CJ183_07535, CJ183_07530 -> Aminobenzoate degradation, and Fatty acid ligase activity
CJ183_00230, CJ183_00225, CJ183_00215, CJ183_00210, C5B41_08825, C5B41_08830, CJ183_00195, CJ183_00185, CJ183_00180, C5B41_08850, CJ183_00165, C5B41_08860 -> Mixed, incl. Rieske [2Fe-2S] iron-sulphur domain, and Fatty acid elongation
C5B41_08825, C5B41_08830, CJ183_00185, CJ183_00180, C5B41_08850 -> Mixed, incl. MFS transporter superfamily, and Ketosteroid monooxygenase activity
CJ183_02395, CJ183_02390, CJ183_02380, CJ183_02375, CJ183_02360 -> Organic hydroxy compound catabolic process, and Glyoxalase/Bleomycin resistance protein/Dioxygenase superfamily
CJ183_18940, pcaD, CJ183_18920, pcaC, CJ183_18910, CJ183_18905, CJ183_18900, CJ183_18895, CJ183_18885, CJ183_18880, CJ183_21340, CJ183_21335, GCA_000934145_02825 -> 3,4-dihydroxybenzoate metabolic process, and Carboxymuconolactone decarboxylase family
CJ183_18940, pcaD, pcaC, CJ183_18910, CJ183_18905, GCA_000934145_02825 -> Degradation of aromatic compounds
CJ183_20975, CJ183_20980, CJ183_15300, CJ183_15295, C5B41_11345 -> CoA-transferase family III, and Transcription regulator IclR, N-terminal
C5B41_00940, proY, C5B41_08730, CJ183_00340, CJ183_00335, betI, CJ183_00315, CJ183_00310, CJ183_00255, GCA_000934145_01157, CJ183_04310, CJ183_19625, CJ183_19615, C5B41_04275 -> Mixed, incl. Choline metabolic process, and Amino acid permease
betI, CJ183_00315, CJ183_00310, CJ183_00255, CJ183_04310 -> Choline metabolic process, and BCCT, betaine/carnitine/choline family transporter
C5B41_00940, GCA_000934145_01157, CJ183_19625, CJ183_19615, C5B41_04275 -> Amino acid permease, and Ammonia ligase activity
GCA_000934145_00376, CJ183_02510, CJ183_02505, lptE, macA, CJ183_10755, CJ183_10770, emrB, CJ183_11190, CJ183_11180, CJ183_11165, CJ183_12015, CJ183_13025, CJ183_13030, CJ183_13035, CJ183_13040, CJ183_13045, CJ183_13115, CJ183_09610, CJ183_09620, CJ183_09625, CJ183_09635, CJ183_09645, adeK, GCA_000934145_01138, C5B41_03635, C5B41_03630, CJ183_01175, CJ183_01090, CJ183_01080, CJ183_01075, CJ183_01070, C5B41_02270, CJ183_16135, CJ183_09525, GCA_000934145_01196, CJ183_16735, CJ183_05380, CJ183_05375, CJ183_05365, CJ183_05360, CJ183_05355, CJ183_05350, CJ183_01345, CJ183_01335, CJ183_01325, CJ183_06165, CJ183_06155, CJ183_06145, CJ183_06135, CJ183_06130, CJ183_06125, CJ183_18195, CJ183_18160, CJ183_18155, GCA_000934145_02595, CJ183_21745 -> Mixed, incl. Biotin-lipoyl like, and Efflux transmembrane transporter activity
GCA_000934145_00376, lptE, macA, CJ183_10755, CJ183_10770, CJ183_12015, CJ183_13025, CJ183_13030, CJ183_13035, CJ183_13040, CJ183_13045, CJ183_13115, CJ183_09610, CJ183_09620, CJ183_09625, CJ183_09635, CJ183_09645, adeK, GCA_000934145_01138, C5B41_03635, C5B41_03630, CJ183_01175, CJ183_01090, CJ183_01080, CJ183_01075, CJ183_01070, C5B41_02270, CJ183_16135, CJ183_09525, GCA_000934145_01196, CJ183_16735, CJ183_06165, CJ183_06155, CJ183_06145, CJ183_06135, CJ183_06130, CJ183_06125, CJ183_18195, CJ183_18160, CJ183_18155, GCA_000934145_02595, CJ183_21745 -> Mixed, incl. Efflux transmembrane transporter activity, and HlyD family secretion protein
GCA_000934145_00376, lptE, macA, CJ183_10755, CJ183_10770, CJ183_12015, CJ183_13025, CJ183_13030, CJ183_13035, CJ183_13040, CJ183_13045, CJ183_13115, CJ183_09610, CJ183_09620, CJ183_09625, CJ183_09635, CJ183_09645, adeK, GCA_000934145_01138, C5B41_03635, C5B41_03630, CJ183_01175, CJ183_01090, CJ183_01080, CJ183_01075, CJ183_01070, CJ183_06165, CJ183_06155, CJ183_06145, CJ183_06135, CJ183_06130, CJ183_06125, CJ183_18195, CJ183_18160, CJ183_18155, GCA_000934145_02595, CJ183_21745 -> Mixed, incl. Efflux transmembrane transporter activity, and ABC-2 family transporter protein
GCA_000934145_00376, lptE, macA, CJ183_10755, CJ183_10770, CJ183_12015, CJ183_13025, CJ183_13030, CJ183_13035, CJ183_13040, CJ183_13045, CJ183_13115, CJ183_01090, CJ183_01080, CJ183_01075, CJ183_01070, CJ183_06165, CJ183_06155, CJ183_06145, CJ183_06135, CJ183_06130, CJ183_06125, CJ183_18195, CJ183_18160, CJ183_18155, GCA_000934145_02595, CJ183_21745 -> Mixed, incl. Efflux transmembrane transporter activity, and ABC-2 family transporter protein
GCA_000934145_00376, lptE, macA, CJ183_10755, CJ183_10770, CJ183_12015, CJ183_13025, CJ183_13030, CJ183_13035, CJ183_13040, CJ183_13045, CJ183_13115, CJ183_01090, CJ183_01080, CJ183_01075, CJ183_01070, CJ183_18195, CJ183_18160, CJ183_18155, GCA_000934145_02595, CJ183_21745 -> Mixed, incl. Efflux transmembrane transporter activity, and ABC-2 family transporter protein
GCA_000934145_00376, lptE, macA, CJ183_10755, CJ183_10770, CJ183_12015, CJ183_13025, CJ183_13030, CJ183_13035, CJ183_13040, CJ183_13045, CJ183_13115, CJ183_01090, CJ183_01080, CJ183_01075, CJ183_01070 -> Mixed, incl. Efflux transmembrane transporter activity, and ABC-2 family transporter protein
GCA_000934145_00376, lptE, macA, CJ183_10755, CJ183_10770, CJ183_13115, CJ183_01090, CJ183_01080, CJ183_01075, CJ183_01070 -> Mixed, incl. Efflux pump complex, and ABC-2 type transporter
lptE, macA, CJ183_10755, CJ183_10770, CJ183_13115 -> Efflux transmembrane transporter activity, and Lipopolysaccharide binding
CJ183_00620, dxs, ispF, CJ183_11890, CJ183_15490, CJ183_12830, CJ183_12840, CJ183_12845, uppS, CJ183_12855, pyrH, rimO -> Mixed, incl. Terpenoid metabolic process, and Protein stabilization
CJ183_13025, CJ183_13030, CJ183_13035, CJ183_13040, CJ183_13045 -> ABC-2 family transporter protein, and ABC transporter-like, conserved site
CJ183_18195, CJ183_18160, CJ183_18155, GCA_000934145_02595, CJ183_21745 -> Mixed, incl. AcrB/AcrD/AcrF family, and Efflux pump complex
CJ183_06165, CJ183_06155, CJ183_06145, CJ183_06135, CJ183_06130 -> Mixed, incl. AcrB/AcrD/AcrF family, and Zinc ion transmembrane transporter activity
CJ183_12830, CJ183_12845, uppS, CJ183_12855, pyrH -> Mixed, incl. De novo CTP biosynthetic process, and CDP-diacylglycerol metabolic process
CJ183_09610, CJ183_09620, CJ183_09625, CJ183_09635, CJ183_09645, adeK, GCA_000934145_01138, C5B41_03635, C5B41_03630, CJ183_01175 -> Mixed, incl. Polyprenyl synthetase, and Encapsulin nanocompartment
CJ183_09620, CJ183_09625, CJ183_09635, CJ183_09645, adeK -> Mixed, incl. Transmembrane beta strand, and Acid phosphatase homologues
